Streptococcus pyogenes HSC5

Carbohydrate-active enzymes of this genome, by CAZy family (locus or protein name [GenBank protein]).
Taxonomy ID: 1336746
Lineage: cellular organisms; Bacteria; Bacillati; Bacillota; Bacilli; Lactobacillales; Streptococcaceae; Streptococcus; Streptococcus pyogenes
Glycoside Hydrolases (GH) in 25 proteins; GlycosylTransferases (GT) in 15 proteins; Polysaccharide Lyases (PL) in 5 proteins; Carbohydrate Esterases (CE) in 2 proteins; Carbohydrate-Binding Modules (CBM) in 3 proteins

GH1 (4): L897_08205 [AGQ28191.1]; L897_06530 [AGQ27952.1]; L897_02595 [AGQ27315.1]; L897_05390 [AGQ27777.1]
GH2 (1): L897_06485 [AGQ27945.1]
GH13 (2): L897_08865 [AGQ28308.1]; L897_08420 [AGQ28230.1]
GH18 (1): L897_07405 [AGQ28097.1]
GH23 (1): L897_04340 [AGQ27630.1]
GH25 (1): L897_02700 [AGQ27333.1]
GH32 (1): L897_07415 [AGQ28099.1]
GH38 (1): L897_06550 [AGQ27956.1]
GH73 (6): L897_03495 [AGQ27484.1]; L897_05820 [AGQ27848.1]; L897_07480 [AGQ28108.1]; L897_07245 [AGQ28069.1]; L897_04940 [AGQ27729.1]; L897_03500 [AGQ27485.1]
GH77 (1): L897_05275 [AGQ27756.1]
GH84 (1): L897_06535 [AGQ27953.1]
GH88 (1): L897_02810 [AGQ27353.1]
GH125 (1): L897_06545 [AGQ27955.1]
GH170 (1): L897_05385 [AGQ27776.1]
GHnc (1): L897_09150 [AGQ28360.1]
GT2 (5): L897_03235 [AGQ27432.1]; L897_03205 [AGQ27426.1]; L897_09190 [AGQ28368.1]; L897_03220 [AGQ27429.1]; L897_02290 [AGQ27275.1]
GT4 (3): L897_02320 [AGQ27281.1]; L897_03200 [AGQ27425.1]; L897_02315 [AGQ27280.1]
GT28 (1): L897_06250 [AGQ27904.1]
GT35 (1): L897_05270 [AGQ27755.1]
GT51 (3): L897_08730 [AGQ28283.1]; L897_00655 [AGQ27018.1]; L897_06790 [AGQ27988.1]
GT81 (1): L897_02430 [AGQ27300.1]
GT119 (1): L897_02730 [AGQ27339.1]
PL8 (1): L897_03945 [AGQ28489.1]
PL12 (1): L897_02790 [AGQ27350.1]
PL16 (3): L897_04975 [AGQ28519.1]; L897_07515 [AGQ28627.1]; L897_05855 [AGQ28574.1]
CE4 (1): L897_05575 [AGQ27808.1]
CE9 (1): L897_06950 [AGQ28014.1]
CBM41+CBM41+CBM48+GH13 (1): L897_08415 [AGQ28229.1]
CBM50 (1): L897_02050 [AGQ27249.1]